One subsystem of EMBL GEMs Calderihabitans maritimus KKC1, a genome-scale metabolic model of Calderihabitans maritimus KKC1: 19 reactions and 18 genes.
The model file names no subsystems; reactions are grouped by the subsystem or pathway that their identifiers have in BiGG, VMH, KEGG or MetaCyc, so a group may be only a fragment of its pathway.

1. 3-hydroxyisobutyryl-CoA hydrolase, EC 3.1.2.4
   H2O + (S)-3-Hydroxyisobutyryl-CoA -> CoA + H+ + 3-Hydroxy-2-methylpropanoate  (cytosol)

2. Acetolactate synthase, EC 2.2.1.6
   H+ + 2 Pyruvate -> (S)-2-Acetolactate + CO2  (cytosol)
   Genes: (WP_088552848.1 and WP_088553890.1) or (WP_088553875.1 and WP_088553890.1)

3. Ketol-acid reductoisomerase (2,3-dihydroxy-3-methylbutanoate), EC 1.1.1.86
   (R)-2,3-Dihydroxy-3-methylbutanoate + NADP+ <-> (S)-2-Acetolactate + H+ + NADPH  (cytosol)
   Genes: WP_088554493.1

4. Acyl CoA dehydrogenase  isobutyryl CoA, EC 1.3.99.2
   O2 + 2 Isobutyryl-CoA -> 2 H2O + 2 2-Methylprop-2-enoyl-CoA  (cytosol)
   Genes: WP_088554505.1 or WP_088554982.1

5. Dihydroxy-acid dehydratase (2,3-dihydroxy-3-methylbutanoate), EC 4.2.1.9
   (R)-2,3-Dihydroxy-3-methylbutanoate -> 3-Methyl-2-oxobutanoate + H2O  (cytosol)
   Genes: WP_088553389.1 or WP_088553876.1

6. 2-isopropylmalate synthase, EC 2.3.3.13
   3-Methyl-2-oxobutanoate + Acetyl-CoA + H2O -> 3-Carboxy-3-hydroxy-4-methylpentanoate + CoA + H+  (cytosol)
   Genes: WP_088553872.1 or WP_088553874.1

7. 2-isopropylmalate hydratase, EC 4.2.1.33
   2-Isopropylmaleate + H2O <-> 3-Carboxy-3-hydroxy-4-methylpentanoate  (cytosol)
   Genes: (WP_088553358.1 and WP_088553873.1) or (WP_088553359.1 and WP_088553712.1) or (WP_088553713.1 and WP_088553873.1)

8. Valine dehydrogenase, EC 1.4.1.23, 1.4.1.9
   H2O + NAD+ + L-Valine <-> 3-Methyl-2-oxobutanoate + H+ + NADH + Ammonium  (cytosol)
   Genes: WP_088553729.1

9. Valine transaminase, EC 2.6.1.6
   2-Oxoglutarate + L-Valine <-> 3-Methyl-2-oxobutanoate + L-Glutamate  (cytosol)
   Genes: WP_088553877.1

10. Isoleucine transaminase, EC 2.6.1.42
   2-Oxoglutarate + L-Isoleucine <-> (S)-3-Methyl-2-oxopentanoate + L-Glutamate  (cytosol)
   Genes: WP_088553877.1

11. Leucine transaminase, EC 2.6.1.67
   2-Oxoglutarate + L-Leucine <-> 4-Methyl-2-oxopentanoate + L-Glutamate  (cytosol)
   Genes: WP_088553877.1

12. L leucine dehydrogenase, EC 1.4.1.9
   H2O + L-Leucine + NAD+ <-> 4-Methyl-2-oxopentanoate + H+ + NADH + Ammonium  (cytosol)
   Genes: WP_088553729.1

13. 3-isopropylmalate dehydrogenase, EC 1.1.1.85
   3-Carboxy-2-hydroxy-4-methylpentanoate + NAD+ -> 3-Carboxy-4-methyl-2-oxopentanoate + H+ + NADH  (cytosol)

14. 2-Oxo-4-methyl-3-carboxypentanoate decarboxylation, EC 1.1.1.85
   3-Carboxy-4-methyl-2-oxopentanoate + H+ -> 4-Methyl-2-oxopentanoate + CO2  (cytosol)
   Genes: none (spontaneous)

15. 3-isopropylmalate dehydratase, EC 4.2.1.33
   3-Carboxy-2-hydroxy-4-methylpentanoate <-> 2-Isopropylmaleate + H2O  (cytosol)
   Genes: (WP_088553358.1 and WP_088553873.1) or (WP_088553359.1 and WP_088553712.1) or (WP_088553713.1 and WP_088553873.1)

16. L-threonine deaminase, EC 4.3.1.19
   L-Threonine -> 2-Oxobutanoate + Ammonium  (cytosol)
   Genes: WP_088553155.1

17. 2-aceto-2-hydroxybutanoate synthase, EC 2.2.1.6
   2-Oxobutanoate + H+ + Pyruvate -> (S)-2-Aceto-2-hydroxybutanoate + CO2  (cytosol)
   Genes: (WP_088552848.1 and WP_088553890.1) or (WP_088553875.1 and WP_088553890.1)

18. Ketol-acid reductoisomerase (2-Acetolactate), EC 1.1.1.86
   (S)-2-Aceto-2-hydroxybutanoate + H+ + NADPH <-> (R)-2,3-Dihydroxy-3-methylpentanoate + NADP+  (cytosol)
   Genes: WP_088554493.1

19. Dihydroxy-acid dehydratase (2,3-dihydroxy-3-methylpentanoate), EC 4.2.1.9
   (R)-2,3-Dihydroxy-3-methylpentanoate -> (S)-3-Methyl-2-oxopentanoate + H2O  (cytosol)
   Genes: WP_088553389.1 or WP_088553876.1

Subsystem: Valine, leucine, and isoleucine metabolism